Lipid metabolism > lipid trafficking > acyl-CoA-binding protein activities > acyl-CoA-binding protein (ACBP1/2/3)
Oryza sativa Japonica Group, MapMan bin assignment (MapMan store resource 541)

Identifier: 5.7.1.1
Parent bin: Lipid metabolism > lipid trafficking > acyl-CoA-binding protein activities

Genes assigned to this bin (2):
- LOC4332223 (acyl-CoA-binding domain-containing protein 5-like)
- LOC4337434 (acyl-CoA-binding domain-containing protein 4-like)
